AMP biosynthesis via salvage pathway in Corallococcus aberystwythensis

Class: Purine metabolism. Proteins placed by automatic annotation (unreviewed entries).

Sub-pathway: AMP from ADP
Step 1 of 1: adenylate kinase (EC 2.7.4.3). Genes: adk (D7W81_00675, A0A3A8R1F9)
  AMP + ATP = 2 ADP [RHEA:12973]

Sub-pathway: AMP from adenine
Step 1 of 1: adenine phosphoribosyltransferase (EC 2.4.2.7). Genes: apt (D7W81_38360, A0A3A8PGA6)
  AMP + diphosphate = 5-phospho-alpha-D-ribose 1-diphosphate + adenine [RHEA:16609]
